# Taurine and hypotaurine metabolism - Acinetobacter pittii
KEGG pathway acc00430
Organism: Acinetobacter pittii (Prokaryotes > Bacteria > other Gammaproteobacteria > Acinetobacter)
Projected from a reference pathway through KEGG orthologs, so not all of it need apply to this organism.
Class: Metabolism > Metabolism of other amino acids

## Phosphate acetyltransferase-acetate kinase pathway, acetyl-CoA => acetate (module M00579, complete in this genome)
Step 1: Acetyl-CoA <=> Acetyl phosphate. Acetyl-CoA + Orthophosphate <=> CoA + Acetyl phosphate (R00230, EC 2.3.1.8). Catalysed by phosphate acetyltransferase: pta (BDGL_003394).
Step 2: Acetyl phosphate <=> Acetate. ATP + Acetate <=> ADP + Acetyl phosphate (R00315, EC 2.7.2.1). Catalysed by acetate kinase: ackA (BDGL_003395).

## Further reactions
- Taurine => 5-L-Glutamyl-taurine. (5-L-Glutamyl)-peptide + Taurine <=> Peptide + 5-L-Glutamyl-taurine (R01687, EC 2.3.2.2). Catalysed by gamma-glutamyltranspeptidase / glutathione hydrolase: ggt (BDGL_000175).
- Taurine => Aminoacetaldehyde + Sulfite. Taurine + 2-Oxoglutarate + Oxygen <=> Sulfite + Aminoacetaldehyde + Succinate + CO2 (R05320, EC 1.14.11.17). Catalysed by taurine dioxygenase: tauD (BDGL_000828).

## Compounds on the reference map, across all species
Pyruvate; Acetyl-CoA; L-Glutamate; 2-Oxoglutarate; Acetate; L-Alanine; Acetaldehyde; Sulfite; L-Cysteine; Acetyl phosphate; Taurine; L-Cysteate; Hypotaurine; Sulfoacetaldehyde; 3-Sulfino-L-alanine; Cysteamine; Taurocyamine; N-Phosphotaurocyamine; Taurocholate; 2-Hydroxyethanesulfonate; 5-L-Glutamyl-taurine; Aminoacetaldehyde; Sulfoacetate; Sulfoacetyl-CoA

## Modules complete in this genome
- Phosphate acetyltransferase-acetate kinase pathway, acetyl-CoA => acetate (M00579)

## Related pathways
- Cysteine and methionine metabolism; Cyanoamino acid metabolism; Glutathione metabolism; Pyruvate metabolism; Sulfur metabolism
